Path2Models BMID000000141402: Xylene degradation
Organism: Burkholderia sp. (strain 383)
24 reactions and 53 genes.
The model assigns no subsystems; reactions are grouped by the KEGG pathway of their KEGG reaction, so a group may be only a fragment of its pathway. Arrows are two-way because the pipeline did not curate directions.

- H2O + 2-Hydroxy-2,4-pentadienoate ⇌ 4-hydroxy-2-oxopentanoate in the intracellular. R02601 (EC 4.2.1.-, 4.2.1.80), encoded by Bcep18194_B1186 or Bcep18194_B2961 or Bcep18194_C7646 or MetaCyc_GHLS_7016_MONOMER or MetaCyc_GHLS_6445_MONOMER.
- pyruvate + acetaldehyde ⇌ 4-hydroxy-2-oxopentanoate in the intracellular. 4-hydroxy-2-oxopentanoate pyruvate-lyase (acetaldehyde-forming) (EC 4.1.3.39), encoded by Bcep18194_B1188 or Bcep18194_B1457 or Bcep18194_B2959 or Bcep18194_C7644 or MetaCyc_GHLS_7728_MONOMER.
- H(+) + 2-Hydroxy-3-carboxy-6-oxo-7-methylocta-2,4-dienoate ⇌ CO(2) + 2-Hydroxy-6-oxo-7-methylocta-2,4-dienoate in the intracellular. 2-Hydroxy-3-carboxy-6-oxo-7-methylocta-2,4-dienoate carboxy-lyase (EC 4.1.1.-), encoded by Bcep18194_A4371.
- H(+) + NADH(2-) + CO(2) + 4-methylcatechol ⇌ H(+) + cis-1,2-dihydroxy-4-methylcyclohexa-3,5-diene-1-carboxylate + NAD(+) in the intracellular. cis-1,2-Dihydroxy-4-methylcyclohexa-3,5-diene-1-carboxylate:NAD+ oxidoreductase (decarboxylating) (EC 1.3.1.67), encoded by Bcep18194_C7049.
- H(+) + NADH(2-) + p-toluate + dioxygen ⇌ cis-1,2-dihydroxy-4-methylcyclohexa-3,5-diene-1-carboxylate + NAD(+) in the intracellular. R05290 (EC 1.14.12.-, 1.14.12.10), encoded by Bcep18194_C7046 or Bcep18194_C7047 or Bcep18194_C7048.
- H(+) + p-toluate + dioxygen + NADPH ⇌ cis-1,2-dihydroxy-4-methylcyclohexa-3,5-diene-1-carboxylate + NADP(+) in the intracellular. R05291 (EC 1.14.12.-), encoded by Bcep18194_C7046 or Bcep18194_C7047 or Bcep18194_C7048.
- CO(2) + NADPH + 4-methylcatechol ⇌ cis-1,2-dihydroxy-4-methylcyclohexa-3,5-diene-1-carboxylate + NADP(+) in the intracellular. cis-1,2-Dihydroxy-4-methylcyclohexa-3,5-diene-1-carboxylate:NADP+ oxidoreductase (decarboxylating) (EC 1.3.1.67), encoded by Bcep18194_C7049.
- H2O + m-tolualdehyde + NADP(+) ⇌ H(+) + H(+) + m-toluate + NADPH in the intracellular. R05664 (EC 1.2.1.28, 1.2.1.7), encoded by Bcep18194_A4913 or Bcep18194_A5913.
- H(+) + NADH(2-) + dioxygen + m-toluate ⇌ NAD(+) + 1,2-Dihydroxy-3-methylcyclohexa-3,5-dienecarboxylate in the intracellular. R05665 (EC 1.14.12.-, 1.14.12.10), encoded by Bcep18194_C7046 or Bcep18194_C7047 or Bcep18194_C7048.
- H(+) + NAD(+) + 1,2-Dihydroxy-3-methylcyclohexa-3,5-dienecarboxylate ⇌ H(+) + NADH(2-) + 3-methylcatechol + CO(2) in the intracellular. 1,6-dihydroxy-5-methylcyclohexa-2,4-dienecarboxylate:NAD+ oxidoreductase (decarboxylating) (EC 1.3.1.-), encoded by Bcep18194_C7049.
- 1,6-dihydroxy-2-methylcyclohexa-2,4-diene-1-carboxylate + NAD(+) ⇌ NADH(2-) + 3-methylcatechol + CO(2) in the intracellular. 1,2-Dihydroxy-6-methylcyclohexa-3,5-dienecarboxylate:NAD+ oxidoreductase (decarboxylating) (EC 1.3.1.68), encoded by Bcep18194_C7049.
- H(+) + 2-Hydroxy-6-keto-2,4-heptadienoate ⇌ 3-methylcatechol + dioxygen in the intracellular. 3-Methylcatechol:oxygen 2,3-oxidoreductase(decyclizing) (EC 1.13.11.-, 1.13.11.2), encoded by Bcep18194_B1114 or Bcep18194_B1182 or Bcep18194_B2964 or Bcep18194_C7651 or MetaCyc_GHLS_4533_MONOMER or MetaCyc_GHLS_4601_MONOMER or MetaCyc_GHLS_6385_MONOMER or MetaCyc_GHLS_7735_MONOMER.
- H(+) + NADH(2-) + dioxygen + o-toluate ⇌ 1,6-dihydroxy-2-methylcyclohexa-2,4-diene-1-carboxylate + NAD(+) in the intracellular. R05428 (EC 1.14.12.-), encoded by Bcep18194_C7046 or Bcep18194_C7047 or Bcep18194_C7048.
- H(+) + NADH(2-) + acetyl-CoA(4-) ⇌ CoA + acetaldehyde + NAD(+) in the intracellular. acetaldehyde:NAD+ oxidoreductase (CoA-acetylating) (EC 1.2.1.10), encoded by Bcep18194_B1187 or Bcep18194_B1458 or Bcep18194_B2960 or Bcep18194_C7645 or MetaCyc_GHLS_4606_MONOMER or MetaCyc_GHLS_4877_MONOMER or MetaCyc_GHLS_6381_MONOMER or MetaCyc_GHLS_7729_MONOMER.
- H(+) + NADH(2-) + dioxygen + p-cumate ⇌ cis-5,6-dihydroxy-4-isopropylcyclohexa-1,3-dienecarboxylate + NAD(+) in the intracellular. R05247 (EC 1.13.11.-, 1.14.12.-), encoded by Bcep18194_A6008 or Bcep18194_A6009 or Bcep18194_B0579 or Bcep18194_B0697 or Bcep18194_B1103 or Bcep18194_B1115 or Bcep18194_B1223 or Bcep18194_B2322 or Bcep18194_B2323 or Bcep18194_B2965 or Bcep18194_C7008.
- H2O + 2-Hydroxy-5-methyl-cis,cis-muconic semialdehyde + NAD(+) ⇌ H(+) + H(+) + NADH(2-) + 2-Hydroxy-5-methyl-cis,cis-muconate in the intracellular. 2-hydroxy-5-methyl-cis,cis-muconic semialdehyde:NAD+ 6-oxidoreductase (EC 1.2.1.32), encoded by Bcep18194_B2962 or Bcep18194_C7647.
- 2-Hydroxy-5-methyl-cis,cis-muconate ⇌ 5-methyl-2-oxo-3-hexene-1,6-dioate in the intracellular. 2-Hydroxy-5-methyl-cis,cis-muconate 2-Oxo-5-methyl-cis-muconate isomerase (EC 5.3.2.-), encoded by Bcep18194_B1138 or Bcep18194_B2957.
- H(+) + 5-methyl-2-oxo-3-hexene-1,6-dioate ⇌ CO(2) + 2-Hydroxy-cis-hex-2,4-dienoate in the intracellular. 2-Oxo-5-methyl-cis-muconate carboxy-lyase (EC 4.1.1.77), encoded by Bcep18194_B1459 or Bcep18194_B2958 or Bcep18194_C7643.
- H2O + 2-Hydroxy-5-methyl-cis,cis-muconic semialdehyde ⇌ H(+) + 2-Hydroxy-cis-hex-2,4-dienoate + formate in the intracellular. 2-Hydroxy-5-methyl-cis,cis-muconic semialdehyde formylhydrolase (EC 3.7.1.9), encoded by Bcep18194_B2956.
- 2-Hydroxy-cis-hex-2,4-dienoate + H2O ⇌ 4-hydroxy-2-oxohexanoate in the intracellular. R05297 (EC 4.2.1.132, 4.2.1.80), encoded by Bcep18194_B1186 or Bcep18194_B2961 or Bcep18194_C7646.
- pyruvate + propanal ⇌ 4-hydroxy-2-oxohexanoate in the intracellular. R05298 (EC 4.1.3.-, 4.1.3.39), encoded by Bcep18194_B1188 or Bcep18194_B1457 or Bcep18194_B2959 or Bcep18194_C7644 or MetaCyc_GHLS_6380_MONOMER.
- H(+) + 2-Hydroxy-5-methyl-cis,cis-muconic semialdehyde ⇌ dioxygen + 4-methylcatechol in the intracellular. 4-Methylcatechol:oxygen 2,3-oxidoreductase(decyclizing) (EC 1.13.11.2), encoded by Bcep18194_B1114 or Bcep18194_B1182 or Bcep18194_B2964 or Bcep18194_C7651 or MetaCyc_GHLS_4533_MONOMER or MetaCyc_GHLS_4601_MONOMER or MetaCyc_GHLS_6385_MONOMER or MetaCyc_GHLS_7735_MONOMER.
- H2O + NADP(+) + o-tolualdehyde ⇌ H(+) + H(+) + NADPH + o-toluate in the intracellular. R05663 (EC 1.2.1.28, 1.2.1.7), encoded by Bcep18194_A4913 or Bcep18194_A5913.
- H2O + p-tolualdehyde + NADP(+) ⇌ H(+) + H(+) + p-toluate + NADPH in the intracellular. p-Methylbenzaldehyde:NADP+ oxidoreductase (EC 1.2.1.28, 1.2.1.7), encoded by Bcep18194_A4913 or Bcep18194_A5913.